Gut microbiome atlas model msp_1982: D-Glutamine and D-glutamate metabolism
Organism: unclassified Bacteroides (metagenomic species pangenome msp_1982)
3 reactions.
The model file names no subsystems; reactions are grouped by the subsystem or pathway that their identifiers have in BiGG, VMH, KEGG or MetaCyc, so a group may be only a fragment of its pathway.

reaction | equation | compartment | EC | gene rule | PMID
rxn00193: L-Glutamate racemase | L-Glutamate ⇌ D-Glutamate | cytosol | 5.1.1.3 | - | -
rxn02008: UDP-N-acetylmuramoyl-L-alanine:D-glutamate ligase(ADP-forming) | ATP + D-Glutamate + UDP-N-acetylmuramoyl-L-alanine → ADP + Phosphate + H+ + UDP-N-acetylmuramoyl-L-alanyl-D-glutamate | cytosol | 6.3.2.9 | - | -
rxn02286: UDP-N-acetylmuramate:L-alanine ligase (ADP-forming) | ATP + L-Alanine + UDP-MurNAc → ADP + Phosphate + H+ + UDP-N-acetylmuramoyl-L-alanine | cytosol | 6.3.2.8 | - | -